L-threonine biosynthesis in Vibrio ezurae NBRC 102218

Class: Amino-acid biosynthesis. Proteins placed by automatic annotation (unreviewed entries).

Sub-pathway: L-threonine from L-aspartate
Step 1 of 5: aspartate kinase (EC 2.7.2.4). Genes: VEZ01S_38_00050 (U3AL17), lysC (VEZ01S_03_00020, U3AXS1)
  L-aspartate + ATP = 4-phospho-L-aspartate + ADP [RHEA:23776]
Step 1 of 5: aspartate kinase (EC 2.7.2.4); homoserine dehydrogenase (EC 1.1.1.3). Genes: thrA (VEZ01S_39_00030, U3ALC0), metL (VEZ01S_37_01290, U3CH74)
  L-aspartate + ATP = 4-phospho-L-aspartate + ADP [RHEA:23776]
  L-homoserine + NAD(+) = L-aspartate 4-semialdehyde + NADH + H(+) [RHEA:15757]
  L-homoserine + NADP(+) = L-aspartate 4-semialdehyde + NADPH + H(+) [RHEA:15761]
Step 2 of 5: aspartate-semialdehyde dehydrogenase (EC 1.2.1.11). Genes: asd (VEZ01S_07_01040, U3B0C2), asd (VEZ01S_53_00330, U3CTZ2)
  L-aspartate 4-semialdehyde + phosphate + NADP(+) = 4-phospho-L-aspartate + NADPH + H(+) [RHEA:24284]
Step 4 of 5: homoserine kinase (EC 2.7.1.39). Genes: thrB (VEZ01S_39_00040, U3B5K1)
  L-homoserine + ATP = O-phospho-L-homoserine + ADP + H(+) [RHEA:13985]
Step 5 of 5: threonine synthase (EC 4.2.3.1). Genes: thrC (VEZ01S_39_00050, U3CRJ6)
  O-phospho-L-homoserine + H2O = L-threonine + phosphate [RHEA:10840]
